Organism: Insolitispirillum peregrinum. Proteins placed by automatic annotation (unreviewed entries).

Other members. Genes: SAMN05421779_101311 (A0A1N7IL94), SAMN05421779_101310 (A0A1N7ILI7), SAMN05421779_101561 (A0A1N7ISG9)

Pathway: Fe-Mo cofactor biosynthesis (cofactor biosynthesis) in Insolitispirillum peregrinum.
